UDP-alpha-D-glucuronate biosynthesis in Kocuria rosea subsp. polaris

Class: Nucleotide-sugar biosynthesis. Proteins placed by automatic annotation (unreviewed entries).

Sub-pathway: UDP-alpha-D-glucuronate from UDP-alpha-D-glucose
Step 1 of 1: UDP-glucose 6-dehydrogenase (EC 1.1.1.22). Genes: GY22_14175 (A0A0A6VR03)
  UDP-alpha-D-glucose + 2 NAD(+) + H2O = UDP-alpha-D-glucuronate + 2 NADH + 3 H(+) [RHEA:23596]
